Starch and sucrose metabolism - Halorubrum salinarum
KEGG pathway hsai00500
Organism: Halorubrum salinarum (Prokaryotes > Archaea > Methanobacteriota > Halorubrum)
Genes are placed on KEGG's reference pathway by orthology. The organism may not use every step.
Class: Metabolism > Carbohydrate metabolism

## Reactions
Starch => D-Glucose 1-phosphate. Starch + Orthophosphate <=> Amylose + D-Glucose 1-phosphate (R02111, EC 2.4.1.1). Catalysed by 4-alpha-glucanotransferase: malQ (HPS36_12960).
D-Glucose 1-phosphate <=> D-Glucose 6-phosphate (R08639, EC 5.4.2.2). Catalysed by phosphomannomutase / phosphoglucomutase: glmM (HPS36_09000).
D-Glucose => D-Glucose 6-phosphate. ATP + D-Glucose <=> ADP + D-Glucose 6-phosphate (R00299, EC 2.7.1.2). Catalysed by glucokinase: HPS36_06545.
alpha,alpha-Trehalose => D-Glucose. alpha,alpha-Trehalose + H2O <=> 2 D-Glucose (R00010, EC 3.2.1.28). Catalysed by alpha,alpha-trehalase: HPS36_13460.
D-Glucose 6-phosphate <=> D-Fructose 6-phosphate (R00771, EC 5.3.1.9). Catalysed by glucose-6-phosphate isomerase: HPS36_10805.
Starch => D-Glucose. Starch + H2O <=> D-Glucose + Starch (R01790, EC 3.2.1.3). Catalysed by glucoamylase: HPS36_03415, HPS36_15230; glucan 1,4-alpha-glucosidase: HPS36_06565.
Maltose => D-Glucose + Amylose. Amylose + n D-Glucose <=> n Maltose (R05196, EC 2.4.1.25). Catalysed by 4-alpha-glucanotransferase: malQ.
Dextrin => D-Glucose. Dextrin + H2O <=> D-Glucose + Dextrin (R01791, EC 3.2.1.3). Catalysed by glucoamylase: HPS36_03415, HPS36_15230; glucan 1,4-alpha-glucosidase: HPS36_06565.
D-Fructose => D-Fructose 6-phosphate. ATP + D-Fructose <=> ADP + D-Fructose 6-phosphate (R00760, EC 2.7.1.4). Catalysed by fructokinase: HPS36_09275.
